# Phosphatidylinositol signaling system - Cydia strobilella (spruce-seed moth)
KEGG pathway cstb04070
Organism: Cydia strobilella (spruce-seed moth) (Eukaryotes > Animals > Insects > Lepidoptera)
Genes are placed on KEGG's reference pathway by orthology. The organism may not use every step.
Class: Environmental Information Processing > Signal transduction

[Reactions]
1D-myo-Inositol 3-phosphate => myo-Inositol. 1D-myo-Inositol 3-phosphate + H2O <=> myo-Inositol + Orthophosphate (R01187, EC 3.1.3.25). Catalysed by myo-inositol-1(or 4)-monophosphatase: 134744100.
myo-Inositol + CDP-diacylglycerol => 1-Phosphatidyl-D-myo-inositol. CDP-diacylglycerol + myo-Inositol <=> CMP + 1-Phosphatidyl-D-myo-inositol (R01802, EC 2.7.8.11). Catalysed by CDP-diacylglycerol--inositol 3-phosphatidyltransferase: Pis (134749847).
1-Phosphatidyl-D-myo-inositol => 1,2-Diacyl-sn-glycerol + Inositol 1-phosphate. 1-Phosphatidyl-D-myo-inositol + H2O <=> Inositol 1-phosphate + 1,2-Diacyl-sn-glycerol (R03332, EC 3.1.4.11). Catalysed by phosphatidylinositol phospholipase C, gamma-1: sl (134755039); phosphatidylinositol phospholipase C, beta: Plc21C (134744272), norpA (134747627); phosphatidylinositol phospholipase C, epsilon: 134752188.
Inositol 1-phosphate => myo-Inositol. Inositol 1-phosphate + H2O <=> myo-Inositol + Orthophosphate (R01185, EC 3.1.3.25). Catalysed by myo-inositol-1(or 4)-monophosphatase: 134744100.
1,2-Diacyl-sn-glycerol => Phosphatidate. ATP + 1,2-Diacyl-sn-glycerol <=> ADP + Phosphatidate (R02240, EC 2.7.1.107). Catalysed by diacylglycerol kinase (ATP): rdgA (134741613), Dgkepsilon (134744153), Dgk (134752804), 134754152, 134755335.
Phosphatidate => CDP-diacylglycerol. CTP + Phosphatidate <=> Diphosphate + CDP-diacylglycerol (R01799, EC 2.7.7.41). Catalysed by phosphatidate cytidylyltransferase: Cds (134743158).
1-Phosphatidyl-D-myo-inositol => 1-Phosphatidyl-1D-myo-inositol 4-phosphate. ATP + 1-Phosphatidyl-D-myo-inositol <=> ADP + 1-Phosphatidyl-1D-myo-inositol 4-phosphate (R03361, EC 2.7.1.67). Catalysed by phosphatidylinositol 4-kinase A: Pi4KIIIalpha (134750258); phosphatidylinositol 4-kinase type 2: Pi4KIIalpha (134749916); phosphatidylinositol 4-kinase B: fwd (134743733).
1-Phosphatidyl-D-myo-inositol 4,5-bisphosphate => D-myo-Inositol 1,4,5-trisphosphate + 1,2-Diacyl-sn-glycerol. 1-Phosphatidyl-D-myo-inositol 4,5-bisphosphate + H2O <=> D-myo-Inositol 1,4,5-trisphosphate + 1,2-Diacyl-sn-glycerol (R03435, EC 3.1.4.11). Catalysed by phosphatidylinositol phospholipase C, gamma-1: sl; phosphatidylinositol phospholipase C, beta: Plc21C, norpA; phosphatidylinositol phospholipase C, epsilon: 134752188.
D-myo-Inositol 1,4,5-trisphosphate => 1D-myo-Inositol 1,4-bisphosphate. D-myo-Inositol 1,4,5-trisphosphate + H2O <=> 1D-myo-Inositol 1,4-bisphosphate + Orthophosphate (R03394, EC 3.1.3.56). Catalysed by inositol polyphosphate 5-phosphatase INPP5A: 5PtaseI (134750568).
1D-myo-Inositol 1,4-bisphosphate => myo-Inositol 4-phosphate. 1D-myo-Inositol 1,3,4-trisphosphate + H2O <=> D-myo-Inositol 3,4-bisphosphate + Orthophosphate (R03427, EC 3.1.3.57). Catalysed by inositol polyphosphate 1-phosphatase: Ipp (134743581).
myo-Inositol 4-phosphate => myo-Inositol. myo-Inositol 4-phosphate + H2O <=> myo-Inositol + Orthophosphate (R01186, EC 3.1.3.25). Catalysed by myo-inositol-1(or 4)-monophosphatase: 134744100.
D-myo-Inositol 1,4,5-trisphosphate => 1D-myo-Inositol 1,3,4,5-tetrakisphosphate. ATP + D-myo-Inositol 1,4,5-trisphosphate <=> ADP + 1D-myo-Inositol 1,3,4,5-tetrakisphosphate (R03433, EC 2.7.1.127). Catalysed by 1D-myo-inositol-triphosphate 3-kinase: IP3K1 (134742392), IP3K2 (134748025), 134755091.
1D-myo-Inositol 1,3,4,5-tetrakisphosphate => 1D-myo-Inositol 1,3,4-trisphosphate. 1D-myo-Inositol 1,3,4,5-tetrakisphosphate + H2O <=> 1D-myo-Inositol 1,3,4-trisphosphate + Orthophosphate (R03430, EC 3.1.3.56). Catalysed by inositol polyphosphate 5-phosphatase INPP5A: 5PtaseI.
1D-myo-Inositol 1,3,4-trisphosphate => D-myo-Inositol 3,4-bisphosphate. 1D-myo-Inositol 1,4-bisphosphate + H2O <=> myo-Inositol 4-phosphate + Orthophosphate (R03393, EC 3.1.3.57). Catalysed by inositol polyphosphate 1-phosphatase: Ipp.
1D-myo-Inositol 1,3,4-trisphosphate => 1D-myo-Inositol 1,3,4,6-tetrakisphosphate. ATP + 1D-myo-Inositol 1,3,4-trisphosphate <=> ADP + 1D-myo-Inositol 1,3,4,6-tetrakisphosphate (R03429, EC 2.7.1.159). Catalysed by inositol-1,3,4-trisphosphate 5/6-kinase / inositol-tetrakisphosphate 1-kinase: 134747993.
1D-myo-Inositol 1,3,4,6-tetrakisphosphate => 1D-myo-Inositol 1,3,4,5,6-pentakisphosphate. ATP + 1D-myo-Inositol 1,3,4,6-tetrakisphosphate <=> ADP + 1D-myo-Inositol 1,3,4,5,6-pentakisphosphate (R03478, EC 2.7.1.140). Catalysed by inositol-polyphosphate multikinase: Ipk2 (134746813).
1D-myo-Inositol 1,3,4,5,6-pentakisphosphate => Phytic acid. Phytic acid + ADP <=> 1D-myo-Inositol 1,3,4,5,6-pentakisphosphate + ATP (R05202, EC 2.7.1.158). Catalysed by inositol-pentakisphosphate 2-kinase: Vps25 (134756122).
Phytic acid => 1-Diphosinositol pentakisphosphate. ATP + Phytic acid <=> ADP + 1-Diphosinositol pentakisphosphate (R05799, EC 2.7.4.24). Catalysed by inositol-hexakisphosphate/diphosphoinositol-pentakisphosphate 1-kinase: l(1)G0196 (134742354).
1-Diphosinositol pentakisphosphate => 1D-myo-Inositol 1,5-bis(diphosphate) 2,3,4,6-tetrakisphosphate. ATP + 1-Diphosinositol pentakisphosphate <=> ADP + 1D-myo-Inositol 1,5-bis(diphosphate) 2,3,4,6-tetrakisphosphate (R10548, EC 2.7.4.21). Catalysed by inositol-hexakisphosphate 5-kinase: Ip6k (134746188).
Phytic acid => 5-PP-InsP5. ATP + Phytic acid <=> ADP + 5-PP-InsP5 (R09087, EC 2.7.4.21). Catalysed by inositol-hexakisphosphate 5-kinase: Ip6k.
5-PP-InsP5 => 1D-myo-Inositol 1,5-bis(diphosphate) 2,3,4,6-tetrakisphosphate. ATP + 5-PP-InsP5 <=> ADP + 1D-myo-Inositol 1,5-bis(diphosphate) 2,3,4,6-tetrakisphosphate (R08964, EC 2.7.4.24). Catalysed by inositol-hexakisphosphate/diphosphoinositol-pentakisphosphate 1-kinase: l(1)G0196.
1D-myo-Inositol 1,3,4,5-tetrakisphosphate => 1D-myo-Inositol 1,3,4,5,6-pentakisphosphate. ATP + 1D-myo-Inositol 1,3,4,5-tetrakisphosphate <=> ADP + 1D-myo-Inositol 1,3,4,5,6-pentakisphosphate (R10953, EC 2.7.1.151). Catalysed by inositol-polyphosphate multikinase: Ipk2.
D-myo-Inositol 1,4,5-trisphosphate => 1D-myo-Inositol 1,4,5,6-tetrakisphosphate. ATP + D-myo-Inositol 1,4,5-trisphosphate <=> ADP + 1D-myo-Inositol 1,4,5,6-tetrakisphosphate (R05800, EC 2.7.1.151). Catalysed by inositol-polyphosphate multikinase: Ipk2.
1D-myo-Inositol 1,4,5,6-tetrakisphosphate => 1D-myo-Inositol 1,3,4,5,6-pentakisphosphate. ATP + 1D-myo-Inositol 1,4,5,6-tetrakisphosphate <=> ADP + 1D-myo-Inositol 1,3,4,5,6-pentakisphosphate (R05801, EC 2.7.1.151). Catalysed by inositol-polyphosphate multikinase: Ipk2.
1-Phosphatidyl-D-myo-inositol 4,5-bisphosphate => 1-Phosphatidyl-1D-myo-inositol 4-phosphate. 1-Phosphatidyl-D-myo-inositol 4,5-bisphosphate + H2O <=> 1-Phosphatidyl-1D-myo-inositol 4-phosphate + Orthophosphate (R04404, EC 3.1.3.36). Catalysed by inositol polyphosphate 5-phosphatase INPP5B/F: Ocrl (134740477); inositol polyphosphate 5-phosphatase INPP5E: INPP5E (134744227); synaptojanin: Synj (134744921).
1-Phosphatidyl-1D-myo-inositol 4-phosphate => 1-Phosphatidyl-1D-myo-inositol 3,4-bisphosphate. ATP + 1-Phosphatidyl-1D-myo-inositol 4-phosphate <=> ADP + 1-Phosphatidyl-1D-myo-inositol 3,4-bisphosphate (R05795, EC 2.7.1.154). Catalysed by phosphatidylinositol-4-phosphate 3-kinase: Pi3K68D (134741323); phosphoinositide-3-kinase regulatory subunit alpha/beta/delta: Pi3K21B (134742689).
1-Phosphatidyl-1D-myo-inositol 3-phosphate => 1-Phosphatidyl-D-myo-inositol. 1-Phosphatidyl-1D-myo-inositol 3-phosphate + H2O <=> 1-Phosphatidyl-D-myo-inositol + Orthophosphate (R03363, EC 3.1.3.67). Catalysed by phosphatidylinositol-3,4,5-trisphosphate 3-phosphatase and dual-specificity protein phosphatase PTEN: Pten (134746471).
1-Phosphatidyl-D-myo-inositol => 1-Phosphatidyl-1D-myo-inositol 3-phosphate. ATP + 1-Phosphatidyl-D-myo-inositol <=> ADP + 1-Phosphatidyl-1D-myo-inositol 3-phosphate (R03362, EC 2.7.1.137, 2.7.1.154). Catalysed by phosphatidylinositol 3-kinase: Pi3K59F (134748897); phosphatidylinositol-4-phosphate 3-kinase: Pi3K68D; phosphoinositide-3-kinase regulatory subunit alpha/beta/delta: Pi3K21B.
1-Phosphatidyl-1D-myo-inositol 3-phosphate => 1-Phosphatidyl-1D-myo-inositol 3,5-bisphosphate. ATP + 1-Phosphatidyl-1D-myo-inositol 3-phosphate <=> ADP + 1-Phosphatidyl-1D-myo-inositol 3,5-bisphosphate (R05802, EC 2.7.1.150). Catalysed by 1-phosphatidylinositol-3-phosphate 5-kinase: fab1 (134745654).
1-Phosphatidyl-1D-myo-inositol 3,5-bisphosphate => 1-Phosphatidyl-1D-myo-inositol 5-phosphate. 1-Phosphatidyl-1D-myo-inositol 3,5-bisphosphate + H2O <=> 1-Phosphatidyl-1D-myo-inositol 5-phosphate + Orthophosphate (R10928, EC 3.1.3.95). Catalysed by myotubularin-related protein 1/2: mtm (134753984); myotubularin-related protein 3/4: 134750022; myotubularin-related protein 6/7/8: Mtmr6 (134747312).
1-Phosphatidyl-1D-myo-inositol 5-phosphate => 1-Phosphatidyl-D-myo-inositol 4,5-bisphosphate. ATP + 1-Phosphatidyl-1D-myo-inositol 5-phosphate <=> ADP + 1-Phosphatidyl-D-myo-inositol 4,5-bisphosphate (R05803, EC 2.7.1.149). Catalysed by 1-phosphatidylinositol-5-phosphate 4-kinase: PIP4K (134749122).
1-Phosphatidyl-D-myo-inositol 4,5-bisphosphate => Phosphatidylinositol-3,4,5-trisphosphate. ATP + 1-Phosphatidyl-D-myo-inositol 4,5-bisphosphate <=> ADP + Phosphatidylinositol-3,4,5-trisphosphate (R04545, EC 2.7.1.153). Catalysed by phosphatidylinositol-4,5-bisphosphate 3-kinase catalytic subunit alpha/beta/delta: Pi3K92E (134742182); phosphoinositide-3-kinase regulatory subunit alpha/beta/delta: Pi3K21B.
Phosphatidylinositol-3,4,5-trisphosphate => 1-Phosphatidyl-D-myo-inositol 4,5-bisphosphate. Phosphatidylinositol-3,4,5-trisphosphate + H2O <=> 1-Phosphatidyl-D-myo-inositol 4,5-bisphosphate + Orthophosphate (R04513, EC 3.1.3.67). Catalysed by phosphatidylinositol-3,4,5-trisphosphate 3-phosphatase and dual-specificity protein phosphatase PTEN: Pten.
1-Phosphatidyl-D-myo-inositol 4,5-bisphosphate => 1-Phosphatidyl-1D-myo-inositol 5-phosphate. 1-Phosphatidyl-D-myo-inositol 4,5-bisphosphate + H2O <=> 1-Phosphatidyl-1D-myo-inositol 5-phosphate + Orthophosphate (R08981, EC 3.1.3.78). Catalysed by phosphatidylinositol-4,5-bisphosphate 4-phosphatase: 134745179.
Phosphatidylinositol-3,4,5-trisphosphate => 1-Phosphatidyl-1D-myo-inositol 3,4-bisphosphate. Phosphatidylinositol-3,4,5-trisphosphate + H2O <=> 1-Phosphatidyl-1D-myo-inositol 3,4-bisphosphate + Orthophosphate (R09827, EC 3.1.3.36). Catalysed by inositol polyphosphate 5-phosphatase INPP5B/F: Ocrl; inositol polyphosphate 5-phosphatase INPP5E: INPP5E; synaptojanin: Synj.
1-Phosphatidyl-1D-myo-inositol 4-phosphate => 1,2-Diacyl-sn-glycerol + 1D-myo-Inositol 1,4-bisphosphate. 1-Phosphatidyl-1D-myo-inositol 4-phosphate + H2O <=> 1D-myo-Inositol 1,4-bisphosphate + 1,2-Diacyl-sn-glycerol (R10952, EC 3.1.4.11). Catalysed by phosphatidylinositol phospholipase C, gamma-1: sl; phosphatidylinositol phospholipase C, beta: Plc21C, norpA; phosphatidylinositol phospholipase C, epsilon: 134752188.
1-Phosphatidyl-1D-myo-inositol 4-phosphate => 1-Phosphatidyl-D-myo-inositol. 1-Phosphatidyl-1D-myo-inositol 4-phosphate + H2O <=> 1-Phosphatidyl-D-myo-inositol + Orthophosphate (R11680, EC 3.1.3.-). Catalysed by phosphatidylinositol 4-phosphatase: Sac1 (134750883); phosphatidylinositol 4-phosphatase: sp3 (134750650).
1-Phosphatidyl-D-myo-inositol => 1-Phosphatidyl-1D-myo-inositol 5-phosphate. ATP + 1-Phosphatidyl-D-myo-inositol <=> ADP + 1-Phosphatidyl-1D-myo-inositol 5-phosphate (R10951, EC 2.7.1.150). Catalysed by 1-phosphatidylinositol-3-phosphate 5-kinase: fab1.

[Other genes on the map]
134744702: calmodulin isoform X1 [K02183]
Pkc53E (134745977): protein kinase C, brain isozyme-like [K02677; EC 2.7.11.13]
Itpr (134751567): inositol 1,4,5-triphosphate receptor type 1 [K04958]
134745569: putative inositol monophosphatase 3 [K15759; EC 3.1.3.7]
